Pathway: DNA replication - Adhaeribacter swui
KEGG pathway aswu03030
Organism: Adhaeribacter swui (Prokaryotes > Bacteria > Bacteroidota > Adhaeribacter)
Projected from a reference pathway through KEGG orthologs, so not all of it need apply to this organism.
Class: Genetic Information Processing > Replication and repair

A complex network of interacting proteins and enzymes is required for DNA replication. Generally, DNA replication follows a multistep enzymatic pathway. At the DNA replication fork, a DNA helicase (DnaB or MCM complex) precedes the DNA synthetic machinery and unwinds the duplex parental DNA in cooperation with the SSB or RPA. On the leading strand, replication occurs continuously in a 5 to 3 direction, whereas on the lagging strand, DNA replication occurs discontinuously by synthesis and joining of short Okazaki fragments. In prokaryotes, the leading strand replication apparatus consists of a DNA polymerase (pol III core), a sliding clamp (beta), and a clamp loader (gamma delta complex). The DNA primase (DnaG) is needed to form RNA primers. Normally, during replication of the lagging-strand DNA template, an RNA primer is removed either by an RNase H or by the 5 to 3 exonuclease activity of DNA pol I, and the DNA ligase joins the Okazaki fragments. In eukaryotes, three DNA polymerases (alpha, delta, and epsilon) have been identified. DNA primase forms a permanent complex with DNA polymerase alpha. PCNA and RFC function as a clamp and a clamp loader. FEN 1 and RNase H1 remove the RNA from the Okazaki fragments and DNA ligase I joins the DNA.

## Genes
HUW51_13055: 3'-5' exonuclease [K02342; EC 2.7.7.7]
HUW51_20800: GIY-YIG nuclease family protein [K02342; EC 2.7.7.7]
HUW51_00815: DNA polymerase III subunit alpha [K02337; EC 2.7.7.7]
dnaE (HUW51_01365): DNA polymerase III subunit alpha [K02337; EC 2.7.7.7]
HUW51_06030: DNA polymerase III subunit gamma/tau [K02343; EC 2.7.7.7]
HUW51_12235: DNA polymerase III subunit delta [K02341; EC 2.7.7.7]
holA (HUW51_20915): DNA polymerase III subunit delta [K02340; EC 2.7.7.7]
dnaN (HUW51_16115): DNA polymerase III subunit beta [K02338; EC 2.7.7.7]
dnaB (HUW51_13065): replicative DNA helicase [K02314; EC 5.6.2.3]
HUW51_23350: DNA primase [K02316; EC 2.7.7.101]
HUW51_11475: single-stranded DNA-binding protein [K03111]
rnhA (HUW51_20150): ribonuclease HI [K03469; EC 3.1.26.4]
HUW51_19965: ribonuclease HII [K03470; EC 3.1.26.4]
polA (HUW51_06820): DNA polymerase I [K02335; EC 2.7.7.7]
ligA (HUW51_09870): NAD-dependent DNA ligase LigA [K01972; EC 6.5.1.2]
